Lipid metabolism > glycerolipid biosynthesis > phosphatidate > endoplasmic reticulum phosphatidate biosynthesis > NAD-dependent glycerol-3-phosphate dehydrogenase
Triticum aestivum, MapMan bin assignment (PLAZA 5.0)

Identifier: 5.2.1.2.1
Parent bin: Lipid metabolism > glycerolipid biosynthesis > phosphatidate > endoplasmic reticulum phosphatidate biosynthesis

Genes assigned to this bin (8):
- LOC123071087 (probable glycerol-3-phosphate dehydrogenase [NAD(+)] 2, cytosolic)
- LOC123182470 (probable glycerol-3-phosphate dehydrogenase [NAD(+)] 3, cytosolic)
- LOC123062322 (probable glycerol-3-phosphate dehydrogenase [NAD(+)] 2, cytosolic)
- LOC123060930 (probable glycerol-3-phosphate dehydrogenase [NAD(+)] 3, cytosolic)
- LOC123079455 (probable glycerol-3-phosphate dehydrogenase [NAD(+)] 2, cytosolic)
- LOC123063395 (probable glycerol-3-phosphate dehydrogenase [NAD(+)] 1, cytosolic)
- LOC123072370 (probable glycerol-3-phosphate dehydrogenase [NAD(+)] 1, cytosolic)
- LOC123080619 (probable glycerol-3-phosphate dehydrogenase [NAD(+)] 1, cytosolic)
